A KEGG organism pathway
Organism: Pseudomonadaceae bacterium T75 (Prokaryotes > Bacteria > other Gammaproteobacteria > unclassified Pseudomonadaceae)
The steps and any description are KEGG's general ones. This genome's genes are matched to them by orthology.

## Reaction sequence 1
1. D-Ribulose 5-phosphate <=> D-Arabinose 5-phosphate. D-Arabinose 5-phosphate <=> D-Ribulose 5-phosphate (R01530, EC 5.3.1.13). Catalysed by arabinose-5-phosphate isomerase: OS670_08735.
2. D-Arabinose 5-phosphate => 3-Deoxy-D-manno-octulosonate 8-phosphate. 3-Deoxy-D-manno-octulosonate 8-phosphate + Orthophosphate <=> Phosphoenolpyruvate + D-Arabinose 5-phosphate + H2O (R03254, EC 2.5.1.55). Catalysed by 2-dehydro-3-deoxyphosphooctonate aldolase (KDO 8-P synthase): kdsA (OS670_18635).
3. 3-Deoxy-D-manno-octulosonate 8-phosphate => 3-Deoxy-D-manno-octulosonate. 3-Deoxy-D-manno-octulosonate 8-phosphate + H2O <=> 3-Deoxy-D-manno-octulosonate + Orthophosphate (R03350, EC 3.1.3.45). Catalysed by 3-deoxy-D-manno-octulosonate 8-phosphate phosphatase (KDO 8-P phosphatase): OS670_08740.
4. 3-Deoxy-D-manno-octulosonate => CMP-3-deoxy-D-manno-octulosonate. CTP + 3-Deoxy-D-manno-octulosonate <=> Diphosphate + CMP-3-deoxy-D-manno-octulosonate (R03351, EC 2.7.7.38). Catalysed by 3-deoxy-manno-octulosonate cytidylyltransferase (CMP-KDO synthetase): kdsB (OS670_19355).

## Reaction sequence 2
1. D-Glucose 1-phosphate => dTDP-glucose. dTTP + D-Glucose 1-phosphate <=> Diphosphate + dTDP-glucose (R02328, EC 2.7.7.24). Catalysed by glucose-1-phosphate thymidylyltransferase: rfbA (OS670_00885), rfbA (OS670_12040).
2. dTDP-glucose => dTDP-4-oxo-6-deoxy-D-glucose. dTDP-glucose <=> dTDP-4-oxo-6-deoxy-D-glucose + H2O (R06513, EC 4.2.1.46). Catalysed by dTDP-glucose 4,6-dehydratase: rfbB (OS670_00880), rfbB (OS670_12035).
3. dTDP-4-oxo-6-deoxy-D-glucose <=> dTDP-4-dehydro-beta-L-rhamnose (R06514, EC 5.1.3.13). Catalysed by dTDP-4-dehydrorhamnose 3,5-epimerase: rfbC (OS670_12045).
4. dTDP-4-dehydro-beta-L-rhamnose => dTDP-L-rhamnose. dTDP-L-rhamnose + NADP+ <=> dTDP-4-dehydro-beta-L-rhamnose + NADPH + H+ (R02777, EC 1.1.1.133). Catalysed by dTDP-4-dehydrorhamnose reductase: rfbD (OS670_08225), rfbD (OS670_12050), OS670_15635.

## Reaction sequence 3
1. UDP-N-acetyl-alpha-D-glucosamine => UDP-2-acetamido-2,6-dideoxy-beta-L-arabino-hexos-4-ulose. UDP-N-acetyl-alpha-D-glucosamine <=> UDP-2-acetamido-2,6-dideoxy-beta-L-arabino-hexos-4-ulose + H2O (R09697, EC 4.2.1.115). Catalysed by UDP-N-acetylglucosamine 4,6-dehydratase: OS670_00925.
2. UDP-2-acetamido-2,6-dideoxy-beta-L-arabino-hexos-4-ulose <=> UDP-2-acetamido-2,6-dideoxy-beta-L-lyxo-4-hexulose (R12553, EC 1.1.1.367). Catalysed by UDP-2-acetamido-2,6-beta-L-arabino-hexul-4-ose reductase: OS670_00930.
3. UDP-2-acetamido-2,6-dideoxy-beta-L-lyxo-4-hexulose => UDP-2-acetamido-2,6-dideoxy-beta-L-talose. UDP-2-acetamido-2,6-dideoxy-beta-L-lyxo-4-hexulose + NADPH + H+ <=> UDP-2-acetamido-2,6-dideoxy-beta-L-talose + NADP+ (R12552, EC 1.1.1.367). Catalysed by UDP-2-acetamido-2,6-beta-L-arabino-hexul-4-ose reductase: OS670_00930.
4. UDP-2-acetamido-2,6-dideoxy-beta-L-talose <=> UDP-N-acetyl-beta-L-fucosamine (R10676, EC 5.1.3.28). Catalysed by UDP-N-acetyl-L-fucosamine synthase: wecB (OS670_00935).

## Reaction sequence 4
1. UDP-N-acetyl-alpha-D-glucosamine => UDP-2-acetamido-4-dehydro-2,6-dideoxyglucose. UDP-N-acetyl-alpha-D-glucosamine <=> UDP-2-acetamido-4-dehydro-2,6-dideoxyglucose + H2O (R10266, EC 4.2.1.135). Catalysed by UDP-N-acetylglucosamine 4,6-dehydratase: OS670_00955.
2. UDP-2-acetamido-4-dehydro-2,6-dideoxyglucose => UDP-2-acetamido-2,6-dideoxy-alpha-D-glucose. UDP-2-acetamido-4-dehydro-2,6-dideoxyglucose + NADPH + H+ <=> UDP-2-acetamido-2,6-dideoxy-alpha-D-glucose + NADP+ (R12556, EC 1.1.1.426). Catalysed by UDP-N-acetyl-alpha-D-quinovosamine dehydrogenase: OS670_00945. Alternatively: UDP-2-acetamido-4-dehydro-2,6-dideoxyglucose + NADH + H+ <=> UDP-2-acetamido-2,6-dideoxy-alpha-D-glucose + NAD+ (R12760, EC 1.1.1.426). Catalysed by UDP-N-acetyl-alpha-D-quinovosamine dehydrogenase: OS670_00945.

## Reaction sequence 5
1. GDP-mannose => GDP-4-dehydro-6-deoxy-D-mannose. GDP-mannose <=> GDP-4-dehydro-6-deoxy-D-mannose + H2O (R00888, EC 4.2.1.47). Catalysed by GDPmannose 4,6-dehydratase: gmd (OS670_06990).
2. GDP-4-dehydro-6-deoxy-D-mannose => GDP-L-fucose. GDP-L-fucose + NADP+ <=> GDP-4-dehydro-6-deoxy-D-mannose + NADPH + H+ (R05692, EC 1.1.1.271). Catalysed by GDP-L-fucose synthase: OS670_06985.

## Reaction sequence 6 (genes listed for only part of it)
1. Sedoheptulose 7-phosphate <=> D-glycero-beta-D-manno-Heptose 7-phosphate (R05645, EC 5.3.1.28). Catalysed by D-sedoheptulose 7-phosphate isomerase: OS670_08510.
2. D-glycero-beta-D-manno-Heptose 7-phosphate => D-glycero-beta-D-manno-Heptose 1,7-bisphosphate. ATP + D-glycero-beta-D-manno-Heptose 7-phosphate <=> ADP + D-glycero-beta-D-manno-Heptose 1,7-bisphosphate (R05646, EC 2.7.1.167). Catalysed by D-beta-D-heptose 7-phosphate kinase / D-beta-D-heptose 1-phosphate adenosyltransferase: hldE (OS670_10415).
3. D-glycero-beta-D-manno-Heptose 1,7-bisphosphate => D-glycero-beta-D-manno-Heptose 1-phosphate. D-glycero-beta-D-manno-Heptose 1,7-bisphosphate + H2O <=> D-glycero-beta-D-manno-Heptose 1-phosphate + Orthophosphate (R05647, EC 3.1.3.82). Catalysed by D-glycero-D-manno-heptose 1,7-bisphosphate phosphatase: gmhB (OS670_12660).
4. D-glycero-beta-D-manno-Heptose 1-phosphate => ADP-D-glycero-beta-D-manno-heptose. ATP + D-glycero-beta-D-manno-Heptose 1-phosphate <=> Diphosphate + ADP-D-glycero-beta-D-manno-heptose (R05644, EC 2.7.7.70). Catalysed by D-beta-D-heptose 7-phosphate kinase / D-beta-D-heptose 1-phosphate adenosyltransferase: hldE.
5. ADP-D-glycero-beta-D-manno-heptose => ADP-L-glycero-beta-D-manno-heptose. Reaction R05176. No gene is listed for this step.

## Reaction sequence 7 (genes listed for only part of it)
1. Sedoheptulose 7-phosphate <=> D-glycero-alpha-D-manno-Heptose 7-phosphate (R09769, EC 5.3.1.28). Catalysed by D-sedoheptulose 7-phosphate isomerase: OS670_08510.
2. D-glycero-alpha-D-manno-Heptose 7-phosphate => D-glycero-alpha-D-manno-Heptose 1,7-bisphosphate. Reaction R09770. No gene is listed for this step.
3. D-glycero-alpha-D-manno-Heptose 1,7-bisphosphate => D-glycero-alpha-D-manno-Heptose 1-phosphate. D-glycero-alpha-D-manno-Heptose 1,7-bisphosphate + H2O <=> D-glycero-alpha-D-manno-Heptose 1-phosphate + Orthophosphate (R09771, EC 3.1.3.83). Catalysed by D-glycero-D-manno-heptose 1,7-bisphosphate phosphatase: gmhB.
4. D-glycero-alpha-D-manno-Heptose 1-phosphate => GDP-D-glycero-alpha-D-manno-heptose. Reaction R09772. No gene is listed for this step.

## Further reactions
  UDP-glucose => UDP-glucuronate. UDP-glucose + H2O + 2 NAD+ <=> UDP-glucuronate + 2 NADH + 2 H+ (R00286, EC 1.1.1.22). Catalysed by UDPglucose 6-dehydrogenase: OS670_07005.
  CDP-4-dehydro-6-deoxy-D-glucose => CDP-4-dehydro-3,6-dideoxy-D-glucose. CDP-4-dehydro-3,6-dideoxy-D-glucose + NAD+ + H2O <=> CDP-4-dehydro-6-deoxy-D-glucose + NADH + H+ (R03391, EC 1.17.1.1). Catalysed by CDP-4-dehydro-6-deoxyglucose reductase, E3: OS670_09980.
  CDP-4-dehydro-6-deoxy-D-glucose => CDP-4-dehydro-3,6-dideoxy-D-glucose. CDP-4-dehydro-3,6-dideoxy-D-glucose + NADP+ + H2O <=> CDP-4-dehydro-6-deoxy-D-glucose + NADPH + H+ (R03392, EC 1.17.1.1). Catalysed by CDP-4-dehydro-6-deoxyglucose reductase, E3: OS670_09980.
  D-Mannose 1-phosphate <=> GDP-mannose. GTP + D-Mannose 1-phosphate <=> Diphosphate + GDP-mannose (R00885, EC 2.7.7.13). Catalysed by mannose-1-phosphate guanylyltransferase / mannose-6-phosphate isomerase: OS670_07930.
  D-Glucose 1-phosphate <=> UDP-glucose. UTP + D-Glucose 1-phosphate <=> Diphosphate + UDP-glucose (R00289, EC 2.7.7.9). Catalysed by UTP--glucose-1-phosphate uridylyltransferase: galU (OS670_02880).
  N-Acetyl-alpha-D-glucosamine 1-phosphate => UDP-N-acetyl-alpha-D-glucosamine. UTP + N-Acetyl-alpha-D-glucosamine 1-phosphate <=> Diphosphate + UDP-N-acetyl-alpha-D-glucosamine (R00416, EC 2.7.7.23). Catalysed by bifunctional UDP-N-acetylglucosamine pyrophosphorylase / glucosamine-1-phosphate N-acetyltransferase: glmU (OS670_12795).

## Compounds on the reference map, across all species
UDP-glucose; UDP-N-acetyl-alpha-D-glucosamine; GDP-mannose; D-Glucose 1-phosphate; CMP-N-acetylneuraminate; UDP-glucuronate; D-Ribulose 5-phosphate; UDP-N-acetyl-D-galactosamine; N-Acetylneuraminate; D-Mannose 6-phosphate; GDP-L-fucose; CDP-glucose; D-Mannose 1-phosphate; N-Acetyl-D-mannosamine; dTDP-4-dehydro-beta-L-rhamnose; dTDP-glucose; Ferricytochrome b5; Ferrocytochrome b5; D-Arabinose 5-phosphate; UDP-N-acetyl-D-mannosamine; 3-Deoxy-D-manno-octulosonate; CDP-4-dehydro-6-deoxy-D-glucose; GDP-4-dehydro-6-deoxy-D-mannose; CDP-abequose; UDP-L-rhamnose; UDP-L-iduronate; GDP-6-deoxy-D-talose; GDP-6-deoxy-D-mannose; dTDP-6-deoxy-beta-L-talose; dTDP-L-rhamnose; N-Glycoloyl-neuraminate; CDP-3,6-dideoxy-D-glucose; CDP-3,6-dideoxy-D-mannose; CMP-N-glycoloylneuraminate; UDP-4-dehydro-6-deoxy-D-glucose; CMP-3-deoxy-D-manno-octulosonate; N-Acetyl-D-mannosamine 6-phosphate; dTDP-4-amino-4,6-dideoxy-D-glucose; CDP-4-dehydro-3,6-dideoxy-D-glucose; dTDP-4-amino-4,6-dideoxy-D-galactose; 3-Deoxy-D-manno-octulosonate 8-phosphate; N-Acetyl-alpha-D-glucosamine 1-phosphate; UDP-N-acetyl-2-amino-2-deoxy-D-glucuronate; UDP-2-acetamido-4-dehydro-2,6-dideoxyglucose; UDP-2-acetamido-4-amino-2,4,6-trideoxy-alpha-D-glucose; Sedoheptulose 7-phosphate; dTDP-4-acetamido-4,6-dideoxy-D-glucose; UDP-N-acetyl-D-mannosaminouronate; N-Acetylneuraminate 9-phosphate; ADP-D-glycero-beta-D-manno-heptose; ADP-L-glycero-beta-D-manno-heptose; dTDP-D-fucose; D-glycero-beta-D-manno-Heptose 7-phosphate; D-glycero-beta-D-manno-Heptose 1-phosphate; D-glycero-beta-D-manno-Heptose 1,7-bisphosphate; dTDP-4-oxo-6-deoxy-D-glucose; dTDP-3-oxo-6-deoxy-D-glucose; dTDP-3-amino-3,6-dideoxy-D-glucose; UDP-N-acetyl-D-galactosaminuronic acid; UDP-L-Ara4N; UDP-L-Ara4FN; UDP-L-Ara4O; Undecaprenyl phosphate alpha-L-Ara4FN; Undecaprenyl phosphate alpha-L-Ara4N; CDP-4-dehydro-3,6-dideoxy-D-glucose epimer; CDP-ascarylose; UDP-4-keto-rhamnose; UDP-2,3-diacetamido-2,3-dideoxy-alpha-D-glucuronate; UDP-2,3-diacetamido-2,3-dideoxy-alpha-D-mannuronate; UDP-2-acetamido-2,6-dideoxy-beta-L-arabino-hexos-4-ulose; D-glycero-alpha-D-manno-Heptose 7-phosphate; D-glycero-alpha-D-manno-Heptose 1,7-bisphosphate; D-glycero-alpha-D-manno-Heptose 1-phosphate; GDP-D-glycero-alpha-D-manno-heptose; dTDP-3-amino-3,6-dideoxy-alpha-D-galactopyranose; dTDP-3-dehydro-6-deoxy-alpha-D-galactopyranose; UDP-4-amino-4,6-dideoxy-N-acetyl-beta-L-altrosamine; UDP-2,4-bis(acetamido)-2,4,6-trideoxy-beta-L-altropyranose; 2,4-Bis(acetamido)-2,4,6-trideoxy-beta-L-altropyranose; Pseudaminic acid; CMP-pseudaminic acid; dTDP-3-acetamido-3,6-dideoxy-alpha-D-galactopyranose; UDP-N,N'-diacetylbacillosamine; UDP-2-acetamido-3-amino-2,3-dideoxy-alpha-D-glucuronate; UDP-2-acetamido-2-deoxy-alpha-D-ribo-hex-3-uluronate; dTDP-4-acetamido-4,6-dideoxy-alpha-D-galactose; N,N'-Diacetyllegionaminate; CMP-N,N'-diacetyllegionaminate; 2,4-Diacetamido-2,4,6-trideoxy-D-mannopyranose; GDP-4-dehydro-3,6-dideoxy-alpha-D-mannose; GDP-beta-L-colitose; GDP-4-amino-4,6-dideoxy-alpha-D-mannose; GDP-4-acetamido-4,6-dideoxy-alpha-D-mannose; dTDP-alpha-D-fucofuranose; UDP-2-acetamido-2,6-dideoxy-beta-L-talose; UDP-2-acetamido-2,6-dideoxy-beta-L-lyxo-4-hexulose; UDP-N-acetyl-beta-L-fucosamine; 3-Deoxy-D-glycero-D-galacto-non-2-ulopyranosonate; 3-Deoxy-D-glycero-D-galacto-non-2-ulopyranosonate 9-phosphate; CMP-3-deoxy-D-glycero-D-galacto-non-2-ulopyranosonate; UDP-2-acetamido-2-deoxy-alpha-D-galacturonamide; UDP-2,3-dideoxy-2-acetamido-3-acetamidino-alpha-D-mannuronic acid; UDP-2-acetamido-4-(D-alanylamino)-2,4,6-trideoxy-alpha-D-glucopyranose; UDP-2-acetamido-4-(D-alanylamino)-2,4,6-trideoxy-alpha-D-mannopyranose; 2-Acetamido-4-(D-alanylamino)-2,4,6-trideoxy-D-mannopyranose; 5-N-Acetyl-7-N-(D-alanyl)-legionaminic acid; CMP-5-N-acetyl-7-N-(D-alanyl)-legionaminic acid; UDP-2,4-diacetamido-2,4,6-trideoxy-beta-L-idose; UDP-2,4-diacetamido-2,4,6-trideoxy-beta-L-gulose; 2,4-Diacetamido-2,4,6-trideoxy-beta-L-gulose; 5,7-Diacetamido-3,5,7,9-tetradeoxy-L-glycero-D-galacto-non-2-ulosonic acid; CMP-5,7-diacetamido-3,5,7,9-tetradeoxy-L-glycero-D-galacto-non-2-ulosonic acid; dTDP-3-acetamido-3,6-dideoxy-alpha-D-glucose; UDP-2-acetamido-2,6-dideoxy-alpha-D-galactose; UDP-2-acetamido-2,6-dideoxy-alpha-D-glucose; UDP-2,6-dideoxy-2-acetamidino-beta-L-galactose; UDP-4-amino-4,6-dideoxy-N-acetyl-beta-L-idosamine; GDP-N-formyl-alpha-D-perosamine; UDP-2-acetamido-4-amino-2,4,6-trideoxy-D-galactose; UDP-2-acetamido-2-deoxy-L-altruronic acid; UDP-N-acetyl-alpha-D-xylosamine; UDP-yelosamine

The pathway described above: O-Antigen nucleotide sugar biosynthesis - Pseudomonadaceae bacterium T75
KEGG pathway pbau00541
Class: Metabolism > Glycan biosynthesis and metabolism

## Modules complete in this genome
  CMP-KDO biosynthesis, ribulose-5P => CMP-KDO (M00063)
  dTDP-L-Rha biosynthesis, Glc-1P => dTDP-L-Rha (M00793)
  UDP-L-FucNAc biosynthesis, UDP-GlcNAc => UDP-L-FucNAc (M00923)
  GDP-L-Fuc biosynthesis, GDP-Man => GDP-L-Fuc (M01016)
  UDP-QuiNAc biosynthesis, UDP-GlcNAc => UDP-QuiNAc (M01009)

## Related pathways
  Pentose phosphate pathway; Fructose and mannose metabolism; Amino sugar and nucleotide sugar metabolism; Lipopolysaccharide biosynthesis
